One subsystem of EMBL GEMs Dermatophilus congolensis DSM 44180 NBRC 105199, a genome-scale metabolic model of Dermatophilus congolensis DSM 44180 NBRC 105199: 7 reactions and 3 genes.
The model file names no subsystems; reactions are grouped by the subsystem or pathway that their identifiers have in BiGG, VMH, KEGG or MetaCyc, so a group may be only a fragment of its pathway.

reaction | equation | compartment | EC | gene rule | PMID
D-alanine-D-alanine dipeptidase | D-Alanyl-D-alanine + H2O -> 2 D-Alanine | cytosol | 3.4.13.22 | WP_051277665.1 | -
Murein D,D-endopeptidase (murein5px4p) (periplasm) | H2O + Two disacharide linked murein units, pentapeptide crosslinked tetrapeptide (A2pm->D-ala) (middle of chain) -> Two linked disacharide pentapeptide and tetrapeptide murein units (uncrosslinked, middle of chain) | periplasm | - | WP_084441209.1 | -
Murein D,D-endopeptidase (murein4px4px4p) (periplasm) | H2O + Three disacharide linked murein units (tetrapeptide crosslinked tetrapeptide (A2pm->D-ala) & tetrapeptide corsslinked tetrapeptide (A2pm->D-ala)) (middle of chain) -> Three disacharide linked murein units (tetrapeptide crosslinked tetrapeptide (A2pm->D-ala), one uncrosslinked tetrapaptide) (middle of chain) | periplasm | - | WP_084441209.1 | -
Murein lytic transglycosylase (murein4px4p4p) (periplasm) | Three disacharide linked murein units (tetrapeptide crosslinked tetrapeptide (A2pm->D-ala), one uncrosslinked tetrapaptide) (middle of chain) -> N-Acetyl-D-glucosamine(anhydrous)N-Acetylmuramyl-tetrapeptide + Two disacharide linked murein units, tetrapeptide corsslinked tetrapeptide (A2pm->D-ala) (middle of chain) | periplasm | - | WP_051277397.1 | -
N-Acetyl-D-glucosamine(anhydrous)N-Acetylmuramyl-tetrapeptide amidase (periplasm) | N-Acetyl-D-glucosamine(anhydrous)N-Acetylmuramyl-tetrapeptide + H2O -> L-alanine-D-glutamate-meso-2,6-diaminoheptanedioate-D-alanine + N-Acetyl-D-glucosamine(anhydrous)N-Acetylmuramic acid | periplasm | - | - | -
Murein D,D-endopeptidase (murein4px4p) (periplasm) | H2O + Two disacharide linked murein units, tetrapeptide corsslinked tetrapeptide (A2pm->D-ala) (middle of chain) -> Two linked disacharide tetrapeptide murein units (uncrosslinked, middle of chain) | periplasm | - | WP_084441209.1 | -
Murein lytic transglycosylase (murein4p4p) (periplasm) | Two linked disacharide tetrapeptide murein units (uncrosslinked, middle of chain) -> 2 N-Acetyl-D-glucosamine(anhydrous)N-Acetylmuramyl-tetrapeptide | periplasm | - | WP_051277397.1 | -

Genes: WP_051277665.1, WP_084441209.1, WP_051277397.1

Subsystem: Murein Recycling